# Ras signaling pathway - Perognathus longimembris pacificus (Pacific pocket mouse)
KEGG pathway plop04014
Organism: Perognathus longimembris pacificus (Pacific pocket mouse) (Eukaryotes > Animals > Mammals > Rodents)
Genes are placed on KEGG's reference pathway by orthology. The organism may not use every step.
Class: Environmental Information Processing > Signal transduction

## Interactions and regulation (reference wiring, genes placed by orthology)
Key: -> activation, -| inhibition, => induced expression, =| repressed expression, --- binding, -+- dissociation, ..> indirect effect, -/- lost interaction, ... state change.
GDP --- Hras group (Hras, Kras, Nras, Rras, Rras2)
Nf1 -> Hras group
Hras group -> Rassf1; Rassf5; Tiam1; Pik3cb group (Pik3cb, Pik3ca, Pik3cd, Pik3r2, Pik3r3, Pik3r1); Afdn; Raf1; Ralgds group (Ralgds, 125344534 [RALGDS], 125344567 [RALGDS], 125344605 [RALGDS], 125352435 [RALGDS], 125352446 [RALGDS], 125352469 [RALGDS], 125364257 [RALGDS]); Rgl1; Rgl2; Plce1; Rin1; Ralbp1
Hras group -| Brap; Rapgef5
Rassf5 -> Stk4
Rassf1 -> Stk4; Tiam1
Rassf1 --- Rassf5
Stk4 --- Stk4
Tiam1 -> Rac1 group (Rac1, Rac2, Rac3, 125343037 [RAC1])
Rac1 group -> Pak1 group (Pak1, Pak2, Pak3, Pak4, Pak5, Pak6); Rhoa/125347858 [RHOA]/125367464 [RHOA]
Pik3cb group -> Rac1 group
Pik3cb group -> Phosphatidylinositol-3,4,5-trisphosphate
Phosphatidylinositol-3,4,5-trisphosphate -> Tiam1; Akt2 group (Akt2, Akt3, Akt1, 125363440 [AKT])
Akt2 group -> Ikbkg/Chuk/Ikbkb
Akt2 group -| Bad; Ralgapa2/Ralgapa1/Ralgapb (phosphorylation)
Akt2 group -| Foxo4
Bad -| Bcl2l1
Ikbkg/Chuk/Ikbkb -> Nfkb1/Rela
Ralgapa2/Ralgapa1/Ralgapb -| Rala/Ralb/125339312 [RALB]
Rala/Ralb/125339312 [RALB] -> Mapk9/Mapk8/Mapk10; Exoc2; Pld1/Pld2; Ralbp1
Exoc2 -> Tbk1
Tbk1 -> Rel
Ralbp1 -> Cdc42/125345861 [CDC42]; Rac1 group
Cdc42/125345861 [CDC42] -> Mapk9/Mapk8/Mapk10
Foxo4 -> Faslg
Rgl2 -> Rala/Ralb/125339312 [RALB]
Rgl1 -> Rala/Ralb/125339312 [RALB]
Ralgds group -> Rala/Ralb/125339312 [RALB]
Raf1 -> Map2k1/Map2k2 (phosphorylation)
Map2k1/Map2k2 -> Mapk3/Mapk1 (phosphorylation)
Mapk3/Mapk1 -> Pla1a group (Pla1a, Pla2g12b, Pla2g1b, Pla2g3, Pla2g2a, Pla2g5, Pla2g2c, Pla2g2d, Pla2g2e, Pla2g2f, Pla2g4f, Pla2g4e, Pla2g4b, Pla2g4d, Pla2g4a, Pla2g4c, Pla2g6, 125341073 [PLA2G], 125362128 [PLA2G16]); Elk1; Ets1/Ets2
Rapgef5 -> Rap1a/Rap1b/125345750 [RAP1B]
Brap -| Ksr1/Ksr2
Plce1 -> Diacylglycerol; D-myo-Inositol 1,4,5-trisphosphate
Diacylglycerol -> Prkca/Prkcb/Prkcg
Ralbp1 -> Arf6
Arf6 -> Rac1/125343037 [RAC1]
Rin1 -> Abl1/Abl2; Rab5a/Rab5b/Rab5c
Rasa1 group (Rasa1, Rasa2, Rasa3, Rasa4b, Syngap1, Rasal1, Rasal2, Rasal3) -> Hras group
Egf group (Egf, Tgfa, Fgf1, Fgf2, Fgf17, Fgf20, Fgf7, Fgf18, Fgf8, Fgf16, Fgf9, Fgf22, Fgf4, Fgf3, Fgf5, Fgf10, Fgf19, Fgf21, Ngf, Bdnf, Ntf4, Igf1, Igf2, Pdgfa, Pdgfb, Pdgfd, Pdgfc, Csf1, Kitlg, Flt3lg, Vegfa, Vegfb, Pgf, Vegfc, Vegfd, Hgf, Angpt1, Angpt2, Angpt4, Efna5, Efna2, Efna3, Efna4, Efna1, 125353688 [FGF]) -> Egfr group (Egfr, Fgfr1, Fgfr2, Fgfr3, Fgfr4, Ngfr, Ntrk1, Ntrk2, Insr, Igf1r, Pdgfra, Pdgfrb, Csf1r, Kit, Flt3, Flt1, Flt4, Kdr, Met, Tek, Epha2, 125345313 [FGFR2], 125344151 [FLT1])
Egfr group -> Shc1 group (Shc1, Shc2, Shc3, Shc4)
Shc1 group --- Grb2
Grb2 --- Gab1/Gab2; Ptpn11
Grb2 -> Sos1/Sos2
Sos1/Sos2 -> Hras group
Htr7 -> Gnb1 group (Gnb1, Gnb2, Gnb4, Gnb5, Gng2, Gng3, Gng4, Gng5, Gng7, Gng8, Gng10, Gng11, Gng12, Gng13, Gngt1, Gngt2, 125354342 [GNB1], 125365739 [GNG5], 125347860 [GNG10], 125364853 [GNG10], 125365699 [GNG10], 125366881 [GNG10])
Htr7 -> 3',5'-Cyclic AMP; Calcium cation (indirect effect)
3',5'-Cyclic AMP -> Prkaca/Prkacb
Prkaca/Prkacb -> Rasgrf1/Rasgrf2 (phosphorylation)
Rasgrf1/Rasgrf2 -> Hras group
Gnb1 group -> Rasgrf1/Rasgrf2
Calcium cation -> Calml4 group (Calml4, Calml6, Calm2, Calm1, Calm3, 125341302 [CALM], 125343731 [CALM], 125344942 [CALM], 125353096 [CALM], 125367238 [CALM])
Calml4 group -> Rasgrf1/Rasgrf2
125356042 [ZAP70] -> Lat
Lat -> Plcg1/Plcg2
Plcg1/Plcg2 -> Diacylglycerol
Diacylglycerol -> Rasgrp1 group (Rasgrp1, Rasgrp2, Rasgrp3, Rasgrp4) (indirect effect)
Rasgrp1 group -> Hras group
GTP --- Hras group
Shoc2 --- Hras group; Raf1
Sos1/Sos2 -> Hras/Kras/Nras
Hras/Kras/Nras -> Rassf5; Tiam1; Pik3cb group; Afdn; Raf1; Brap; Ralgds group; Plce1; Rin1
Rasgrp1 group -> Hras/Kras/Nras
Rasgrf1 -> Hras/Kras/Nras; Rras
Rras -> Rassf5; Pik3cb group; Raf1; Ralgds group; Plce1; Ralbp1

## Genes
Pik3cb (125342393): phosphatidylinositol 4,5-bisphosphate 3-kinase catalytic subunit beta isoform [K00922; EC 2.7.1.153]
Pik3ca (125351954): phosphatidylinositol 4,5-bisphosphate 3-kinase catalytic subunit alpha isoform [K00922; EC 2.7.1.153]
Pik3cd (125354550): LOW QUALITY PROTEIN: phosphatidylinositol 4,5-bisphosphate 3-kinase catalytic subunit delta isoform [K00922; EC 2.7.1.153]
125341073: group 10 secretory phospholipase A2-like [K01047; EC 3.1.1.4]
Pla2g12b (125346445): group XIIB secretory phospholipase A2-like protein isoform X1 [K01047; EC 3.1.1.4]
Pla2g1b (125347972): phospholipase A2 [K01047; EC 3.1.1.4]
Pla2g3 (125349297): group 3 secretory phospholipase A2 [K01047; EC 3.1.1.4]
Pla2g2a (125354232): phospholipase A2, membrane associated [K01047; EC 3.1.1.4]
Pla2g5 (125354233): phospholipase A2 group V [K01047; EC 3.1.1.4]
Pla2g2c (125354234): putative inactive group IIC secretory phospholipase A2 [K01047; EC 3.1.1.4]
Pla2g2d (125354236): group IID secretory phospholipase A2 [K01047; EC 3.1.1.4]
Pla2g2e (125355640): group IIE secretory phospholipase A2 [K01047; EC 3.1.1.4]
Pla2g2f (125355642): group IIF secretory phospholipase A2 [K01047; EC 3.1.1.4]
Pld1 (125351980): phospholipase D1 isoform X1 [K01115; EC 3.1.4.4]
Pld2 (125365880): phospholipase D2 isoform X1 [K01115; EC 3.1.4.4]
Plcg1 (125353663): 1-phosphatidylinositol 4,5-bisphosphate phosphodiesterase gamma-1 isoform X1 [K01116; EC 3.1.4.11]
Bad (125362685): bcl2-associated agonist of cell death isoform X1 [K02158]
Calml4 (125338749): calmodulin-like protein 4 isoform X1 [K02183]
125341302: calmodulin-alpha-like [K02183]
125343731: calmodulin-like [K02183]
125344942: calmodulin-alpha-like [K02183]
125353096: calmodulin-1-like [K02183]
Calml6 (125354420): LOW QUALITY PROTEIN: calmodulin-like protein 6 [K02183]
Calm2 (125356469): calmodulin-2 [K02183]
Calm1 (125363070): calmodulin-1 [K02183]
125367238: calmodulin-4-like [K02183]
Calm3 (125368360): calmodulin-3 [K02183]
Nfkb1 (125341680): nuclear factor NF-kappa-B p105 subunit isoform X1 [K02580]
Ngf (125355459): beta-nerve growth factor isoform X1 [K02582]
Ngfr (125365936): tumor necrosis factor receptor superfamily member 16 [K02583]
Pik3r2 (125348916): phosphatidylinositol 3-kinase regulatory subunit beta [K02649]
Pik3r3 (125355095): phosphatidylinositol 3-kinase regulatory subunit gamma [K02649]
Pik3r1 (125367817): phosphatidylinositol 3-kinase regulatory subunit alpha isoform X1 [K02649]
Prkca (125366443): LOW QUALITY PROTEIN: protein kinase C alpha type [K02677; EC 2.7.11.13]
Ets1 (125349488): protein C-ets-1 isoform X1 [K02678]
Hras (125362333): GTPase HRas isoform X1 [K02833]
Sos1 (125356532): son of sevenless homolog 1 isoform X1 [K03099]
Sos2 (125363420): son of sevenless homolog 2 isoform X1 [K03099]
Ntrk1 (125360177): high affinity nerve growth factor receptor [K03176; EC 2.7.10.1]
Htr7 (125346289): 5-hydroxytryptamine receptor 7 isoform X1 [K04163]
Prkaca (125348811): cAMP-dependent protein kinase catalytic subunit alpha [K04345; EC 2.7.11.11]
Prkacb (125355340): LOW QUALITY PROTEIN: cAMP-dependent protein kinase catalytic subunit beta [K04345; EC 2.7.11.11]
Gng12 (125355284): guanine nucleotide-binding protein G(I)/G(S)/G(O) subunit gamma-12 [K04347]
Rasgrf1 (125338661): ras-specific guanine nucleotide-releasing factor 1 isoform X1 [K04349]
Rasgrp1 (125340786): LOW QUALITY PROTEIN: RAS guanyl-releasing protein 1 [K04350]
Rasa1 (125340110): ras GTPase-activating protein 1 [K04352]
Rap1a (125355399): ras-related protein Rap-1A isoform X1 [K04353]
Bdnf (125361587): brain-derived neurotrophic factor isoform X1 [K04355]
Egf (125341585): pro-epidermal growth factor isoform X1 [K04357]
Fgf17 (125339311): fibroblast growth factor 17 isoform X1 [K04358]
Fgf20 (125339607): fibroblast growth factor 20 [K04358]
Fgf7 (125340912): fibroblast growth factor 7 [K04358]
Fgf18 (125341935): fibroblast growth factor 18 [K04358]
Fgf8 (125342829): fibroblast growth factor 8 isoform X1 [K04358]
Fgf16 (125343498): fibroblast growth factor 16 [K04358]
Fgf9 (125348427): fibroblast growth factor 9 [K04358]
Fgf22 (125348544): fibroblast growth factor 22 isoform X1 [K04358]
125353688: fibroblast growth factor [K04358]
Fgf4 (125361340): fibroblast growth factor 4 [K04358]
Fgf3 (125362639): fibroblast growth factor 3 [K04358]
Fgf5 (125364746): fibroblast growth factor 5 [K04358]
Fgf10 (125367755): fibroblast growth factor 10 [K04358]
Pdgfa (125339510): platelet-derived growth factor subunit A isoform X1 [K04359]
Ntrk2 (125340063): BDNF/NT-3 growth factors receptor isoform X1 [K04360; EC 2.7.10.1]
Egfr (125346757): epidermal growth factor receptor isoform X1 [K04361; EC 2.7.10.1]
Fgfr1 (125339698): fibroblast growth factor receptor 1 isoform X1 [K04362; EC 2.7.10.1]
Pdgfra (125364960): platelet-derived growth factor receptor alpha [K04363; EC 2.7.10.1]
Grb2 (125365698): growth factor receptor-bound protein 2 isoform X1 [K04364]
Raf1 (125358819): RAF proto-oncogene serine/threonine-protein kinase isoform X1 [K04366; EC 2.7.11.1]
Map2k1 (125340362): dual specificity mitogen-activated protein kinase kinase 1 [K04368; EC 2.7.12.2]
Map2k2 (125348606): dual specificity mitogen-activated protein kinase kinase 2 [K04369; EC 2.7.12.2]
Mapk3 (125340801): mitogen-activated protein kinase 3 [K04371; EC 2.7.11.24]
Mapk1 (125349325): mitogen-activated protein kinase 1 [K04371; EC 2.7.11.24]
Elk1 (125343348): ETS domain-containing protein Elk-1 isoform X1 [K04375]
Faslg (125360260): tumor necrosis factor ligand superfamily member 6 [K04389]
125343037: LOW QUALITY PROTEIN: ras-related C3 botulinum toxin substrate 1-like [K04392]
Rac1 (125366701): ras-related C3 botulinum toxin substrate 1 isoform X1 [K04392]
125345861: cell division control protein 42 homolog [K04393]
Cdc42 (125354689): cell division control protein 42 homolog [K04393]
Pak1 (125362735): serine/threonine-protein kinase PAK 1 [K04409; EC 2.7.11.1]
Pak2 (125351829): serine/threonine-protein kinase PAK 2 [K04410; EC 2.7.11.1]
Stk4 (125353820): serine/threonine-protein kinase 4 [K04411]
Mapk9 (125341845): mitogen-activated protein kinase 9 isoform X1 [K04440; EC 2.7.11.24]
Mapk8 (125346549): mitogen-activated protein kinase 8 isoform X1 [K04440; EC 2.7.11.24]
Mapk10 (125364712): mitogen-activated protein kinase 10 isoform X1 [K04440; EC 2.7.11.24]
Akt2 (125338979): RAC-beta serine/threonine-protein kinase [K04456; EC 2.7.11.1]
Akt3 (125359645): RAC-gamma serine/threonine-protein kinase isoform X1 [K04456; EC 2.7.11.1]
125363440: RAC serine/threonine-protein kinase [K04456; EC 2.7.11.1]
Akt1 (125363452): RAC-alpha serine/threonine-protein kinase [K04456; EC 2.7.11.1]
Chuk (125346167): inhibitor of nuclear factor kappa-B kinase subunit alpha isoform X1 [K04467; EC 2.7.11.10]
Rhoa (125342586): transforming protein RhoA [K04513]
125347858: transforming protein RhoA-like [K04513]
125367464: transforming protein RhoA-like [K04513]
Insr (125348697): insulin receptor isoform X1 [K04527; EC 2.7.10.1]
125354342: LOW QUALITY PROTEIN: guanine nucleotide-binding protein G(I)/G(S)/G(T) subunit beta-1-like [K04536]
Gnb1 (125354476): guanine nucleotide-binding protein G(I)/G(S)/G(T) subunit beta-1 [K04536]
Gnb2 (125367713): guanine nucleotide-binding protein G(I)/G(S)/G(T) subunit beta-2 [K04537]
Gnb4 (125351951): guanine nucleotide-binding protein subunit beta-4 [K04538]
Gnb5 (125340508): guanine nucleotide-binding protein subunit beta-5 [K04539]
Gng3 (125362753): guanine nucleotide-binding protein G(I)/G(S)/G(O) subunit gamma-3 [K04540]
Gng4 (125367180): guanine nucleotide-binding protein G(I)/G(S)/G(O) subunit gamma-4 [K04541]
Gng5 (125355344): guanine nucleotide-binding protein G(I)/G(S)/G(O) subunit gamma-5 [K04542]
125365739: guanine nucleotide-binding protein G(I)/G(S)/G(O) subunit gamma-5-like [K04542]
Gng7 (125348661): guanine nucleotide-binding protein G(I)/G(S)/G(O) subunit gamma-7 [K04543]
Gng8 (125338821): guanine nucleotide-binding protein G(I)/G(S)/G(O) subunit gamma-8 [K04544]
Gng10 (125346482): guanine nucleotide-binding protein G(I)/G(S)/G(O) subunit gamma-10 [K04545]
125347860: guanine nucleotide-binding protein G(I)/G(S)/G(O) subunit gamma-10 [K04545]
125364853: guanine nucleotide-binding protein G(I)/G(S)/G(O) subunit gamma-10 [K04545]
125365699: guanine nucleotide-binding protein G(I)/G(S)/G(O) subunit gamma-10 [K04545]
125366881: guanine nucleotide-binding protein G(I)/G(S)/G(O) subunit gamma-10 [K04545]
Gng11 (125347011): guanine nucleotide-binding protein G(I)/G(S)/G(O) subunit gamma-11 [K04546]
Gng13 (125340963): guanine nucleotide-binding protein G(I)/G(S)/G(O) subunit gamma-13 [K04547]
Gngt1 (125345835): guanine nucleotide-binding protein G(T) subunit gamma-T1 [K04548]
Gngt2 (125365469): guanine nucleotide-binding protein G(I)/G(S)/G(O) subunit gamma-T2 [K04549]
Bcl2l1 (125353354): bcl-2-like protein 1 isoform X1 [K04570]
Rela (125361933): transcription factor p65 isoform X1 [K04735]
Igf1r (125368530): insulin-like growth factor 1 receptor isoform X1 [K05087; EC 2.7.10.1]
Pdgfrb (125339985): platelet-derived growth factor receptor beta [K05089; EC 2.7.10.1]
Csf1r (125340058): macrophage colony-stimulating factor 1 receptor [K05090; EC 2.7.10.1]
Kit (125364419): mast/stem cell growth factor receptor Kit isoform X1 [K05091; EC 2.7.10.1]
Flt3 (125348391): receptor-type tyrosine-protein kinase FLT3 isoform X1 [K05092; EC 2.7.10.1]
125345313: fibroblast growth factor receptor 2 [K05093; EC 2.7.10.1]
Fgfr2 (125345984): fibroblast growth factor receptor 2 isoform X1 [K05093; EC 2.7.10.1]
Fgfr3 (125364429): fibroblast growth factor receptor 3 isoform X1 [K05094; EC 2.7.10.1]
Fgfr4 (125341968): fibroblast growth factor receptor 4 isoform X1 [K05095; EC 2.7.10.1]
125344151: FMS-like tyrosine kinase 1 [K05096; EC 2.7.10.1]
Flt1 (125348386): vascular endothelial growth factor receptor 1 isoform X1 [K05096; EC 2.7.10.1]
Flt4 (125342051): vascular endothelial growth factor receptor 3 isoform X1 [K05097; EC 2.7.10.1]
Kdr (125364405): vascular endothelial growth factor receptor 2 isoform X1 [K05098; EC 2.7.10.1]
Met (125347055): hepatocyte growth factor receptor isoform X1 [K05099; EC 2.7.10.1]
Epha2 (125354623): LOW QUALITY PROTEIN: ephrin type-A receptor 2 [K05103; EC 2.7.10.1]
Tek (125361448): angiopoietin-1 receptor isoform X1 [K05121; EC 2.7.10.1]
Grin1 (125356476): glutamate receptor ionotropic, NMDA 1 isoform X1 [K05208]
Grin2a (125340649): glutamate receptor ionotropic, NMDA 2A [K05209]
Grin2b (125342738): glutamate receptor ionotropic, NMDA 2B [K05210]
Tbk1 (125361735): TANK-binding kinase 1 [K05410; EC 2.7.11.10]
Vegfa (125352543): LOW QUALITY PROTEIN: vascular endothelial growth factor A [K05448]
Vegfc (125339553): vascular endothelial growth factor C [K05449]
Vegfd (125343391): vascular endothelial growth factor D [K05449]
Pdgfd (125349532): platelet-derived growth factor D isoform X1 [K05450]
Pdgfc (125364930): platelet-derived growth factor C isoform X1 [K05450]
Csf1 (125355432): macrophage colony-stimulating factor 1 isoform X1 [K05453]
Flt3lg (125339049): fms-related tyrosine kinase 3 ligand [K05454]
Igf1 (125359379): insulin-like growth factor I isoform X1 [K05459]
Hgf (125346953): hepatocyte growth factor isoform X1 [K05460]
Kitlg (125360533): kit ligand isoform X1 [K05461]
Efna5 (125339978): ephrin-A5 isoform X1 [K05462]
Efna2 (125347918): ephrin-A2 isoform X1 [K05462]
Efna3 (125358982): ephrin-A3 isoform X1 [K05462]
Efna4 (125358984): ephrin-A4 [K05462]
Efna1 (125358985): ephrin-A1 [K05462]
Angpt1 (125360970): angiopoietin-1 isoform X1 [K05465]
Angpt2 (125339236): angiopoietin-2 isoform X1 [K05466]
Angpt4 (125353338): angiopoietin-4 isoform X1 [K05467]
Afdn (125357493): afadin [K05702]
Tiam1 (125351520): T-lymphoma invasion and metastasis-inducing protein 1 [K05731]
Pak3 (125343376): serine/threonine-protein kinase PAK 3 [K05733; EC 2.7.11.1]
Pak4 (125368462): serine/threonine-protein kinase PAK 4 isoform X1 [K05734; EC 2.7.11.1]
Pak6 (125340766): serine/threonine-protein kinase PAK 6 [K05735; EC 2.7.11.1]
Pak5 (125352322): serine/threonine-protein kinase PAK 5 [K05736; EC 2.7.11.1]
Plcg2 (125357867): LOW QUALITY PROTEIN: 1-phosphatidylinositol 4,5-bisphosphate phosphodiesterase gamma-2 [K05859; EC 3.1.4.11]
Plce1 (125346260): 1-phosphatidylinositol 4,5-bisphosphate phosphodiesterase epsilon-1 isoform X1 [K05860; EC 3.1.4.11]
Shc1 (125360001): SHC-transforming protein 1 isoform X1 [K06279]
Abl1 (125350456): tyrosine-protein kinase ABL1 isoform X1 [K06619; EC 2.7.10.2]
Ikbkb (125339226): inhibitor of nuclear factor kappa-B kinase subunit beta [K07209; EC 2.7.11.10]
Ikbkg (125343265): NF-kappa-B essential modulator isoform X1 [K07210]
Ptpn11 (125349100): tyrosine-protein phosphatase non-receptor type 11 isoform X1 [K07293; EC 3.1.3.48]
125356042: tyrosine-protein kinase ZAP-70 [K07360; EC 2.7.10.2]
Lat (125340491): linker for activation of T cells family member 1 [K07362]
Gng2 (125362976): guanine nucleotide-binding protein G(I)/G(S)/G(O) subunit gamma-2 [K07826]
Kras (125342925): GTPase KRas isoform X1 [K07827]
Nras (125355453): GTPase NRas [K07828]
Rras (125338815): ras-related protein R-Ras isoform X1 [K07829]
Rras2 (125362309): ras-related protein R-Ras2 [K07830]
Rala (125346686): ras-related protein Ral-A [K07834]
125339312: ras-related protein Ral-B-like [K07835]
Ralb (125368361): ras-related protein Ral-B [K07835]
125345750: ras-related protein Rap-1b-like [K07836]
Rap1b (125361483): ras-related protein Rap-1b [K07836]
Rac2 (125353732): ras-related C3 botulinum toxin substrate 2 [K07860]
Rac3 (125365137): ras-related C3 botulinum toxin substrate 3 isoform X1 [K07861]
Rab5a (125358649): ras-related protein Rab-5A [K07887]
Rab5b (125363327): ras-related protein Rab-5B [K07888]
Rab5c (125365387): ras-related protein Rab-5C [K07889]
Arf6 (125363162): ADP-ribosylation factor 6 [K07941]
Rassf5 (125359470): Ras association domain-containing protein 5 [K08015]
Rapgef5 (125346829): Rap guanine nucleotide exchange factor 5 [K08019]
Nf1 (125365151): neurofibromin isoform X1 [K08052]
Rasa2 (125342631): ras GTPase-activating protein 2 isoform X1 [K08053]
Gab2 (125362370): GRB2-associated-binding protein 2 isoform X1 [K08091]
125344534: ral guanine nucleotide dissociation stimulator-like [K08732]
125344567: ral guanine nucleotide dissociation stimulator-like [K08732]
125344605: ral guanine nucleotide dissociation stimulator-like [K08732]
Ralgds (125350781): ral guanine nucleotide dissociation stimulator isoform X1 [K08732]
125352435: LOW QUALITY PROTEIN: ral guanine nucleotide dissociation stimulator-like [K08732]
125352446: LOW QUALITY PROTEIN: ral guanine nucleotide dissociation stimulator-like [K08732]
125352469: LOW QUALITY PROTEIN: ral guanine nucleotide dissociation stimulator-like [K08732]
125364257: LOW QUALITY PROTEIN: ral guanine nucleotide dissociation stimulator-like [K08732]
Ralbp1 (125363894): RalA-binding protein 1 [K08773]
Tgfa (125356867): protransforming growth factor alpha isoform X1 [K08774]
Abl2 (125358987): tyrosine-protein kinase ABL2 isoform X1 [K08887; EC 2.7.10.2]
Rel (125356416): proto-oncogene c-Rel isoform X1 [K09254]
Gab1 (125341644): GRB2-associated-binding protein 1 isoform X1 [K09593]
Rassf1 (125342687): Ras association domain-containing protein 1 [K09850]
Brap (125349113): BRCA1-associated protein [K10632; EC 2.3.2.27]
Rasgrf2 (125340107): ras-specific guanine nucleotide-releasing factor 2 isoform X1 [K12326]
Foxo4 (125343805): forkhead box protein O4 [K12358]
Rasgrp2 (125362619): LOW QUALITY PROTEIN: RAS guanyl-releasing protein 2 [K12361]
Rasgrp3 (125356569): ras guanyl-releasing protein 3 isoform X1 [K12362]
Rasgrp4 (125338677): RAS guanyl-releasing protein 4 isoform X1 [K12363]
Rasa3 (125348083): Ras GTPase-activating protein 3 [K12380]
Ntf4 (125338868): neurotrophin-4 [K12457]
Pla1a (125351731): phosphatidylserine sn-1 acylhydrolase [K13618; EC 3.1.1.111]
Igf2 (125361599): insulin-like growth factor II isoform X1 [K13769]
Ksr1 (125366229): kinase suppressor of Ras 1 [K14958]
Pla2g4f (125340442): cytosolic phospholipase A2 zeta [K16342; EC 3.1.1.4]
Pla2g4e (125340633): cytosolic phospholipase A2 epsilon isoform X1 [K16342; EC 3.1.1.4]
Pla2g4b (125340635): LOW QUALITY PROTEIN: cytosolic phospholipase A2 beta [K16342; EC 3.1.1.4]
Pla2g4d (125340742): cytosolic phospholipase A2 delta [K16342; EC 3.1.1.4]
Pla2g4a (125359009): cytosolic phospholipase A2 [K16342; EC 3.1.1.4]
Pla2g4c (125368091): LOW QUALITY PROTEIN: cytosolic phospholipase A2 gamma [K16342; EC 3.1.1.4]
Pla2g6 (125347216): LOW QUALITY PROTEIN: 85/88 kDa calcium-independent phospholipase A2 [K16343; EC 3.1.1.4]
125362128: HRAS-like suppressor 3 [K16817; EC 3.1.1.32, 3.1.1.4]
Vegfb (125361173): vascular endothelial growth factor B isoform X1 [K16858]
Pgf (125363322): placenta growth factor isoform X1 [K16859]
Pdgfb (125358224): platelet-derived growth factor subunit B [K17386]
Shc2 (125347922): SHC-transforming protein 2 [K17447]
Shc3 (125355540): SHC-transforming protein 3 [K17448]
Shc4 (125340436): SHC-transforming protein 4 [K17449]
Rasa4b (125368040): Ras GTPase-activating protein 4 [K17630]
Syngap1 (125352694): Ras/Rap GTPase-activating protein SynGAP [K17631]
Rasal1 (125349098): RAS protein activator-like 1 [K17632]
Rasal2 (125359929): RAS protein activator-like 2 [K17633]
Rasal3 (125348873): RAS protein activator-like 3 [K17634]
Rgl1 (125359299): ral guanine nucleotide dissociation stimulator-like 1 [K17635]
Rgl2 (125352699): ral guanine nucleotide dissociation stimulator-like 2 [K17636]
Exoc2 (125353055): exocyst complex component 2 [K17637]
Rin1 (125362287): Ras and Rab interactor 1 [K17638]
Fgf1 (125339912): fibroblast growth factor 1 [K18496]
Fgf2 (125341650): fibroblast growth factor 2 [K18497]
Ksr2 (125347976): kinase suppressor of Ras 2 [K18529; EC 2.7.11.1]
Shoc2 (125346061): leucine-rich repeat protein SHOC2 [K19613]
Prkcb (125340531): protein kinase C beta type isoform X1 [K19662; EC 2.7.11.13]
Prkcg (125338673): protein kinase C gamma type [K19663; EC 2.7.11.13]
Ets2 (125351451): protein C-ets-2 [K21932]
Fgf21 (125338869): fibroblast growth factor 21 [K22429]
Fgf19 (125362638): fibroblast growth factor 19 [K22603]
Ralgapa2 (125353201): Ral GTPase-activating protein subunit alpha [K25768]
Ralgapa1 (125363311): Ral GTPase-activating protein subunit alpha [K25768]
Ralgapb (125353473): Ral GTPase-activating protein subunit beta [K25769]
